Glycerophospholipid metabolism in Limimaricola cinnabarinus

Class: Membrane lipid metabolism. Proteins placed by automatic annotation (unreviewed entries).

Member: glycerol-3-phosphate dehydrogenase [NAD(P)(+)] (EC 1.1.1.94); glycerol-3-phosphate dehydrogenase (NAD(+)) (EC 1.1.1.8). Genes: gpsA (CJ301_06000, A0A2G1MHW5)
  sn-glycerol 3-phosphate + NAD(+) = dihydroxyacetone phosphate + NADH + H(+) [RHEA:11092]
  sn-glycerol 3-phosphate + NADP(+) = dihydroxyacetone phosphate + NADPH + H(+) [RHEA:11096]
